Organism: Phaeocystidibacter marisrubri. Proteins placed by automatic annotation (unreviewed entries).

Sub-pathway: N-formimidoyl-L-glutamate from L-histidine
Step 1 of 3: histidine ammonia-lyase (EC 4.3.1.3). Genes: hutH (F8C82_05550, A0A6L3ZJY2)
  L-histidine = trans-urocanate + NH4(+) [RHEA:21232]
Step 2 of 3: urocanate hydratase (EC 4.2.1.49). Genes: F8C82_09805 (A0A6L3ZGN9)
  4-imidazolone-5-propanoate = trans-urocanate + H2O [RHEA:13101]
Step 3 of 3: imidazolonepropionase (EC 3.5.2.7). Genes: hutI (F8C82_06480, A0A6L3ZK30)
  4-imidazolone-5-propanoate + H2O = N-formimidoyl-L-glutamate [RHEA:23660]

Not placed at a step:
Other members. Genes: ftcD (F8C82_06495, A0A6L3ZJ52)

Pathway: L-histidine degradation into L-glutamate (amino-acid degradation) in Phaeocystidibacter marisrubri.
